Protein lipoylation via endogenous pathway in Cylindrospermopsis curvispora GIHE-G1

Class: Protein modification. Proteins placed by automatic annotation (unreviewed entries).

Sub-pathway: protein N(6)-(lipoyl)lysine from octanoyl-[acyl-carrier-protein]
Step 1 of 2: lipoyl(octanoyl) transferase (EC 2.3.1.181). Genes: lipB (IAR63_03240, A0A7H0F242)
  octanoyl-[ACP] + L-lysyl-[protein] = N(6)-octanoyl-L-lysyl-[protein] + holo-[ACP] + H(+) [RHEA:17665]
Step 2 of 2: lipoyl synthase (EC 2.8.1.8). Genes: lipA (IAR63_10265, A0A7H0EX01), lipA (IAR63_08030, A0A7H0F4F1)
  [[Fe-S] cluster scaffold protein carrying a second [4Fe-4S](2+) cluster] + N(6)-octanoyl-L-lysyl-[protein] + 2 oxidized [2Fe-2S]-[ferredoxin] + 2 S-adenosyl-L-methionine + 4 H(+) = [[Fe-S] cluster scaffold protein] + N(6)-[(R)-dihydrolipoyl]-L-lysyl-[protein] + 4 Fe(3+) + 2 hydrogen sulfide + 2 5'-deoxyadenosine + 2 L-methionine + 2 reduced [2Fe-2S]-[ferredoxin] [RHEA:16585]
